# Photosynthesis > photorespiration > hydroxypyruvate reductase activities > peroxisomal hydroxypyruvate reductase (HPR1)

Organism: Ananas comosus
Source: MapMan bin assignment (PLAZA 5.0)

Genes assigned to this bin (1):
- Aco010381

Identifier: 1.3.6.1
Parent bin: Photosynthesis > photorespiration > hydroxypyruvate reductase activities
